# Chromatin organisation > post-translational histone modification > histone phosphorylation > protein kinase (AURORA)

Organism: Arabidopsis thaliana
Source: MapMan bin assignment (PLAZA 5.0)

Genes assigned to this bin (3):
- AUR1 (ataurora1)
- AUR2 (ataurora2)
- AUR3 (ataurora3)

Identifier: 12.3.5.1
Parent bin: Chromatin organisation > post-translational histone modification > histone phosphorylation
